Organism: Salvia bowleyana
Source: MapMan bin assignment (PLAZA 5.0)

Genes assigned to this bin (1):
- SalBow1G8295

MapMan bin: Protein biosynthesis > mRNA quality control > NMD Nonsense-Mediated Decay > co-effector protein (UPF2)
Identifier: 17.3.2.4
Parent bin: Protein biosynthesis > mRNA quality control > NMD Nonsense-Mediated Decay
